EMBL GEMs Planococcus kocurii ATCC 43650: Valine, leucine and isoleucine degradation
Organism: Planococcus kocurii ATCC 43650
7 reactions and 9 genes.
The model file names no subsystems; reactions are grouped by the subsystem or pathway that their identifiers have in BiGG, VMH, KEGG or MetaCyc, so a group may be only a fragment of its pathway.

- H2O + 2-Methylprop-2-enoyl-CoA → (S)-3-Hydroxyisobutyryl-CoA in the cytosol. 3-hydroxyacyl-CoA dehydratase (3-hydroxyisobutyryl-CoA) (mitochondria) (EC 4.2.1.17), no gene assigned.
- H2O + Trans-2-Methylbut-2-enoyl-CoA ⇌ (S)-3-Hydroxy-2-methylbutyryl-CoA in the cytosol. 2 Methylprop 2 enoyl CoA  2 Methylbut 2 enoyl CoA (EC 4.2.1.17), encoded by WP_058385684.1 or WP_058385930.1.
- NAD+ + (S)-3-Hydroxy-2-methylbutyryl-CoA ⇌ H+ + NADH + 2-Methyl-3-acetoacetyl-CoA in the cytosol. 3 hydroxyacyl CoA dehydrogenase  2 Methylacetoacetyl CoA (EC 1.1.1.35), encoded by WP_058385886.1.
- CoA + 2-Methyl-3-acetoacetyl-CoA → Acetyl-CoA + Propanoyl-CoA in the cytosol. 2-Methylacetyl-CoA thiolase (EC 2.3.1.9), encoded by WP_058385000.1 or WP_058385885.1.
- 4-Methyl-2-oxopentanoate + CoA + NAD+ → CO2 + NADH + Isovaleryl-CoA in the cytosol. 2-oxoisovalerate dehydrogenase (acylating; 4-methyl-2-oxopentaoate) (EC 1.2.1.25), encoded by WP_058385487.1 and WP_058385488.1 and WP_058385489.1 and WP_058385490.1.
- 3-Methyl-2-oxobutanoate + CoA + NAD+ → CO2 + NADH + Isobutyryl-CoA in the cytosol. 2-oxoisovalerate dehydrogenase (acylating; 3-methyl-2-oxobutanoate) (EC 1.2.1.25), encoded by WP_058385487.1 and WP_058385488.1 and WP_058385489.1 and WP_058385490.1.
- (S)-3-Methyl-2-oxopentanoate + CoA + NAD+ → CO2 + NADH + 2-Methylbutanoyl-CoA in the cytosol. 2-oxoisovalerate dehydrogenase (acylating; 3-methyl-2-oxopentanoate) (EC 1.2.1.25), encoded by WP_058385487.1 and WP_058385488.1 and WP_058385489.1 and WP_058385490.1.